Tetrahydrofolate interconversion in Lactobacillus hominis DSM 23910 = CRBIP 24.179

Class: One-carbon metabolism. Proteins placed by automatic annotation (unreviewed entries).

Member: formate--tetrahydrofolate ligase (EC 6.3.4.3). Genes: fhs (BN55_07895, I7LAW8)
  (6S)-5,6,7,8-tetrahydrofolate + formate + ATP = (6R)-10-formyltetrahydrofolate + ADP + phosphate [RHEA:20221]
Member: methenyltetrahydrofolate cyclohydrolase (EC 3.5.4.9); methylenetetrahydrofolate dehydrogenase (NADP(+)) (EC 1.5.1.5). Genes: folD (BN55_01040, I7JUZ0)
  (6R)-5,10-methenyltetrahydrofolate + H2O = (6R)-10-formyltetrahydrofolate + H(+) [RHEA:23700]
  (6R)-5,10-methylene-5,6,7,8-tetrahydrofolate + NADP(+) = (6R)-5,10-methenyltetrahydrofolate + NADPH [RHEA:22812]
